Arginine and proline metabolism in Geminicoccus roseus DSM 18922
Subsystem of EMBL GEMs Geminicoccus roseus DSM 18922, a genome-scale metabolic model of Geminicoccus roseus DSM 18922. It holds 38 reactions and 39 genes.
The model file names no subsystems; reactions are grouped by the subsystem or pathway that their identifiers have in BiGG, VMH, KEGG or MetaCyc, so a group may be only a fragment of its pathway.

- N2-Acetyl-L-ornithine + H2O -> Acetate + Ornithine in the cytosol. Acetylornithine deacetylase (EC 3.5.1.16), encoded by WP_027133782.1 or WP_027135008.1 or WP_084507014.1.
- Carbamoyl phosphate + Ornithine <-> L-Citrulline + H+ + Phosphate in the cytosol. Ornithine carbamoyltransferase (EC 2.1.3.3), encoded by WP_027132852.1.
- L-Aspartate + ATP + L-Citrulline -> AMP + N(omega)-(L-Arginino)succinate + H+ + Diphosphate in the cytosol. Argininosuccinate synthase (EC 6.3.4.5), encoded by WP_027132655.1.
- N(omega)-(L-Arginino)succinate <-> L-Arginine + Fumarate in the cytosol. Argininosuccinate lyase (EC 4.3.2.1), encoded by WP_051328934.1.
- L-Arginine + Pyruvate <-> L-Alanine + 2-Oxoarginine in the cytosol. L Arginine pyruvate transaminase (EC 2.6.1.84), encoded by WP_084506794.1.
- H+ + 2-Oxoarginine -> CO2 + 4-Guanidinobutanal in the cytosol. Oxoarginine decarboxylase (EC 4.1.1.75), encoded by WP_027133959.1.
- H2O + NAD+ + 4-Guanidinobutanal -> 2 H+ + NADH + 4 Guanidinobutanoate in the cytosol. 4 Guanidinobutanoate (EC 1.2.1.54), encoded by WP_027135107.1.
- H2O + 4 Guanidinobutanoate -> 4-Aminobutanoate + Urea in the cytosol. 4-Guanidinobutanoate amidinohydrolase (EC 3.5.3.7), encoded by WP_027133957.1.
- 4-Aminobutanoate + 2-Oxoglutarate -> L-Glutamate + Succinic semialdehyde in the cytosol. 4-aminobutyrate transaminase (EC 2.6.1.19), encoded by WP_027132851.1 or WP_027133955.1 or WP_084507797.1.
- Acetyl-CoA + L-Glutamate -> N-Acetyl-L-glutamate + CoA + H+ in the cytosol. N-acetylglutamate synthase (EC 2.3.1.1), encoded by WP_027135037.1.
- N-Acetyl-L-glutamate + ATP -> N-Acetyl-L-glutamyl 5-phosphate + ADP in the cytosol. Acetylglutamate kinase (EC 2.7.2.8), encoded by WP_027135965.1.
- N-Acetyl-L-glutamate 5-semialdehyde + NADP+ + Phosphate <-> N-Acetyl-L-glutamyl 5-phosphate + H+ + NADPH in the cytosol. N-acetyl-g-glutamyl-phosphate reductase (EC 1.2.1.38), no gene assigned.
- N2-Acetyl-L-ornithine + 2-Oxoglutarate <-> N-Acetyl-L-glutamate 5-semialdehyde + L-Glutamate in the cytosol. Acetylornithine transaminase (EC 2.6.1.11), encoded by WP_027132851.1.
- N-Acetyl-L-glutamate 5-semialdehyde + H2O -> Acetate + L-Glutamate 5-semialdehyde in the cytosol. N-acetylornithine deacetylase, encoded by WP_027133782.1 or WP_027135008.1 or WP_084507014.1.
- L-Glutamate 5-semialdehyde -> 1-Pyrroline-5-carboxylate + H+ + H2O in the cytosol. L-glutamate 5-semialdehyde dehydratase (spontaneous), spontaneous (no gene).
- 1-Pyrroline-5-carboxylate + 2 H2O + NAD+ -> L-Glutamate + H+ + NADH in the cytosol. 1-pyrroline-5-carboxylate dehydrogenase (EC 1.5.1.12), encoded by WP_027136100.1.
- ATP + L-Glutamate -> ADP + L-Glutamate 5-phosphate in the cytosol. Glutamate 5-kinase (EC 2.7.2.11), encoded by WP_035488028.1.
- L-Glutamate 5-phosphate + H+ + NADPH -> L-Glutamate 5-semialdehyde + NADP+ + Phosphate in the cytosol. Glutamate-5-semialdehyde dehydrogenase (EC 1.2.1.41), encoded by WP_035485982.1.
- L-Glutamate + 2-keto-4-methylthiobutyrate -> 2-Oxoglutarate + L-Methionine in the cytosol. 2-keto-4-methylthiobutyrate transamination (EC 2.6.1.5, 2.6.1.57), encoded by WP_027133720.1.
- 2-Oxoglutarate + Ornithine -> L-Glutamate + L-Glutamate 5-semialdehyde in the cytosol. Ornithine transaminase (EC 2.6.1.13), encoded by WP_027132851.1.
- 2-Oxoglutarate + Putrescine -> 4-Aminobutanal + L-Glutamate in the cytosol. Putrescine Transaminase (EC 2.6.1.82), no gene assigned.
- 4-Aminobutanal + H2O + NAD+ -> 4-Aminobutanoate + 2 H+ + NADH in the cytosol. Aminobutyraldehyde dehydrogenase (EC 1.2.1.3), encoded by WP_027133525.1 or WP_027135107.1 or WP_027136327.1.
- 1-Pyrroline-5-carboxylate + 2 H+ + NADPH -> NADP+ + L-Proline in the cytosol. Pyrroline-5-carboxylate reductase (EC 1.5.1.2), encoded by WP_084506915.1.
- FAD + L-Proline -> 1-Pyrroline-5-carboxylate + FADH2 + H+ in the cytosol. Proline dehydrogenase (EC 1.5.99.8), encoded by WP_027136100.1.
- H+ + NADH + Succinic semialdehyde <-> Gamma-hydroxybutyrate + NAD+ in the cytosol. Gamma-hydroxybutyrate dehydrogenase (NADH) (EC 1.1.1.61), encoded by WP_084507294.1.
- H2O + NAD+ + Succinic semialdehyde -> 2 H+ + NADH + Succinate in the cytosol. Succinate-semialdehyde dehydrogenase (NAD) (EC 1.2.1.24), encoded by WP_027133068.1 or WP_027134169.1 or WP_035485246.1.
- H2O + NADP+ + Succinic semialdehyde -> 2 H+ + NADPH + Succinate in the cytosol. Succinate-semialdehyde dehydrogenase (NADP) (EC 1.2.1.79), encoded by WP_027133068.1 or WP_027134169.1.
- Ornithine -> Ammonium + L-Proline in the cytosol. Ornithine cyclodeaminase (EC 4.3.1.12), encoded by WP_027135835.1 or WP_051329676.1.
- H+ + Ornithine -> CO2 + Putrescine in the cytosol. Ornithine Decarboxylase (EC 4.1.1.17), encoded by WP_027136012.1 or WP_051329481.1.
- S-Adenosylmethioninamine + Putrescine -> 5-Methylthioadenosine + H+ + Spermidine in the cytosol. Spermidine synthase (EC 2.5.1.16), encoded by WP_027135777.1.
- 5-Methylthioadenosine + H2O -> 5-Methylthio-D-ribose + Adenine in the cytosol. Methylthioadenosine nucleosidase (EC 3.2.2.9), encoded by WP_027134238.1.
- 5-Methylthio-D-ribose + ATP -> ADP + H+ + 5-Methylthio-5-deoxy-D-ribose 1-phosphate in the cytosol. 5-methylthioribose kinase (EC 2.7.1.100), encoded by WP_027133934.1.
- 5-Methylthio-5-deoxy-D-ribose 1-phosphate <-> 5-Methylthio-5-deoxy-D-ribulose 1-phosphate in the cytosol. 5-methylthioribose-1-phosphate isomerase (EC 5.3.1.23), encoded by WP_027132709.1 or WP_027133934.1.
- 5-Methylthio-5-deoxy-D-ribulose 1-phosphate -> H2O + 2,3-diketo-5-methylthio-1-phosphopentane in the cytosol. 5-Methylthio-5-deoxy-D-ribulose 1-phosphate dehydratase (EC 4.2.1.109), no gene assigned.
- 3 H2O + 2 NAD+ + 2,3-diketo-5-methylthio-1-phosphopentane -> Formate + 4 H+ + 2 NADH + Phosphate + 2-keto-4-methylthiobutyrate in the cytosol. 2,3-diketo-5-methylthio-1-phosphopentane degradation reaction, no gene assigned.
- S-Adenosyl-L-methionine + H+ -> S-Adenosylmethioninamine + CO2 in the cytosol. Adenosylmethionine decarboxylase (EC 4.1.1.50), no gene assigned.
- H2O + L-Prolinylglycine -> Glycine + L-Proline in the cytosol. Aminopeptidase (pro-gly), encoded by WP_027134747.1 or WP_027134762.1 or WP_027135001.1.
- 2 ATP + L-Glutamine + H2O + Bicarbonate -> 2 ADP + Carbamoyl phosphate + L-Glutamate + 2 H+ + Phosphate in the cytosol. Carbamoyl-phosphate synthase (glutamine-hydrolysing) (EC 6.3.5.5), encoded by WP_027134044.1 or WP_051328951.1 or (WP_027134044.1 and WP_051328951.1).